Vesicle trafficking > Golgi-ER retrograde trafficking > vesicle tethering > COG tethering complex > component COG3
Ceratophyllum demersum, MapMan bin assignment (PLAZA 5.0)

Identifier: 22.2.3.1.3
Parent bin: Vesicle trafficking > Golgi-ER retrograde trafficking > vesicle tethering > COG tethering complex

Genes assigned to this bin (2):
- CDE08G1372
- CDE09G1393
